Nitrogen metabolism - Leptotrichia mesophila
KEGG pathway lmes00910
Organism: Leptotrichia mesophila (Prokaryotes > Bacteria > Fusobacteriota > Leptotrichia)
The steps and any description are KEGG's general ones. This genome's genes are matched to them by orthology.
Only part of this genome's gene assignments is listed here.
Class: Metabolism > Energy metabolism

The biological process of the nitrogen cycle is a complex interplay among different microorganisms catalyzing different reactions, where nitrogen is found in various oxidation states ranging from +5 in nitrate to -3 in ammonia. The core nitrogen cycle involves four reduction pathways and two oxidation pathways. Nitrogen fixation is the process of reducing atmospheric molecular nitrogen to ammonia, a biologically useful reduced form incorporated into amino acids and other vital compounds. The ability of fixing atmospheric nitrogen by the nitrogenase enzyme complex is present in restricted prokaryotes (diazotrophs). The other reduction pathways are assimilatory nitrate reduction and dissimilatory nitrate reduction both for conversion to ammonia, and denitrification. Denitrification is a respiration in which nitrate or nitrite is reduced as a terminal electron acceptor under low oxygen or anoxic conditions, producing gaseous nitrogen compounds (N2, NO and N2O) to the atmosphere. The two oxidation pathways are nitrification and anaerobic ammonium oxidation (anammox). Nitrification is the oxidation of ammonia (NH3) with oxygen into nitrite followed by the oxidation of nitrite into nitrate. The first step is performed by ammonia-oxidizing microorganisms (e.g., Nitrosomonas and Nitrosococcus) and the second step by nitrite-oxidizing microorganisms (e.g., Nitrobacter). Anammox is a biochemical process of oxidizing ammonium (NH4+) into dinitrogen gas (N2) using nitrite as an electron acceptor. It occurs in the anammoxosome, a membrane bound compartment inside the cytoplasm, of anammox bacteria (e.g., Planctomycetes).

Reactions
  Ammonia => L-Glutamine. ATP + L-Glutamate + Ammonia <=> ADP + Orthophosphate + L-Glutamine (R00253, EC 6.3.1.2). Catalysed by glutamine synthetase: AB8B23_08715.
